# Protein biosynthesis > mRNA quality control > NGD No-Go Decay > peptidyl-tRNA hydrolase (VMS1)

Organism: Saccharum spontaneum
Source: MapMan bin assignment (PLAZA 5.0)

Genes assigned to this bin (3):
- Sspon.05G0005000-1A
- Sspon.05G0005000-1P
- Sspon.05G0005000-2C

Identifier: 17.3.3.3
Parent bin: Protein biosynthesis > mRNA quality control > NGD No-Go Decay
